C5-Branched dibasic acid metabolism - Streptomyces inhibens
KEGG pathway sine00660
Organism: Streptomyces inhibens (Prokaryotes > Bacteria > Actinomycetota > Streptomyces)
The steps and any description are KEGG's general ones. This genome's genes are matched to them by orthology.
Class: Metabolism > Carbohydrate metabolism

Isoleucine biosynthesis, pyruvate => 2-oxobutanoate (module M00535, partly present)
Step 1: Pyruvate => (R)-2-Methylmalate. Reaction R07399. No gene is listed for this step.
Step 2: (R)-2-Methylmalate <=> 2-Methylmaleate. (R)-2-Methylmalate <=> 2-Methylmaleate + H2O (R03896, EC 4.2.1.35). Catalysed by 3-isopropylmalate/(R)-2-methylmalate dehydratase large subunit: leuC (KI385_31545); 3-isopropylmalate/(R)-2-methylmalate dehydratase small subunit: leuD (KI385_31550).
Step 3: 2-Methylmaleate <=> D-erythro-3-Methylmalate. 2-Methylmaleate + H2O <=> D-erythro-3-Methylmalate (R03898, EC 4.2.1.35). Catalysed by 3-isopropylmalate/(R)-2-methylmalate dehydratase large subunit: leuC; 3-isopropylmalate/(R)-2-methylmalate dehydratase small subunit: leuD.
Step 4: D-erythro-3-Methylmalate <=> 2-Oxobutanoate. 2-Oxobutanoate + CO2 + NADH + H+ <=> D-erythro-3-Methylmalate + NAD+ (R00994, EC 1.1.1.85). Catalysed by 3-isopropylmalate dehydrogenase: KI385_31365.

Further reactions
- Pyruvate => (S)-2-Acetolactate. (S)-2-Acetolactate + CO2 <=> 2 Pyruvate (R00226, EC 2.2.1.6). Catalysed by acetolactate synthase I/II/III large subunit: KI385_01255, KI385_01260, KI385_08905, KI385_11020, KI385_17135, KI385_22530, KI385_31310; acetolactate synthase I/III small subunit: ilvN (KI385_31315).
- L-threo-3-Methylaspartate <=> L-Glutamate (R00262, EC 5.4.99.1). Catalysed by methylaspartate mutase epsilon subunit: KI385_04880.
- Propanoyl-CoA + Glyoxylate <=> L-erythro-3-Methylmalyl-CoA (R00934, EC 4.1.3.24). Catalysed by malyl-CoA/(S)-citramalyl-CoA lyase: KI385_01365.
- Itaconate <=> Itaconyl-CoA. ATP + Itaconate + CoA <=> ADP + Orthophosphate + Itaconyl-CoA (R02404, EC 6.2.1.5). Catalysed by succinyl-CoA synthetase alpha subunit: sucD (KI385_27880); succinyl-CoA synthetase beta subunit: sucC (KI385_27875).
- Itaconyl-CoA <=> Itaconate. Succinyl-CoA + Itaconate <=> Succinate + Itaconyl-CoA (R02407, EC 2.8.3.-). Catalysed by itaconate CoA-transferase: KI385_04045.
- (3S)-Citramalyl-CoA <=> Pyruvate. (3S)-Citramalyl-CoA <=> Acetyl-CoA + Pyruvate (R00237, EC 4.1.3.25). Catalysed by malyl-CoA/(S)-citramalyl-CoA lyase: KI385_01365.
- (S)-2-Methylmalate <=> (3S)-Citramalyl-CoA. Succinyl-CoA + (S)-2-Methylmalate <=> Succinate + (3S)-Citramalyl-CoA (R03154, EC 2.8.3.22). Catalysed by itaconate CoA-transferase: KI385_04045.
